Organism: Streptomyces mimosae. Proteins placed by automatic annotation (unreviewed entries).

Member: apolipoprotein N-acyltransferase (EC 2.3.1.269). Genes: lnt (FH607_022940, A0A5N6A1F9)
  N-terminal S-1,2-diacyl-sn-glyceryl-L-cysteinyl-[lipoprotein] + a glycerophospholipid = N-acyl-S-1,2-diacyl-sn-glyceryl-L-cysteinyl-[lipoprotein] + a 2-acyl-sn-glycero-3-phospholipid + H(+) [RHEA:48228]

Pathway: lipoprotein biosynthesis (N-acyl transfer) (protein modification) in Streptomyces mimosae.
